Pathway: Pyruvate metabolism - Gilliamella apis
KEGG pathway gaq00620
Organism: Gilliamella apis (Prokaryotes > Bacteria > other Gammaproteobacteria > Gilliamella)
Genes are placed on KEGG's reference pathway by orthology. The organism may not use every step.
Class: Metabolism > Carbohydrate metabolism

Pyruvate oxidation, pyruvate => acetyl-CoA (module M00307, complete in this genome):
(1) Pyruvate + Thiamin diphosphate => 2-(alpha-Hydroxyethyl)thiamine diphosphate. Pyruvate + Thiamin diphosphate <=> 2-(alpha-Hydroxyethyl)thiamine diphosphate + CO2 (R00014, EC 1.2.4.1). Catalysed by pyruvate dehydrogenase E1 component: aceE (RAM11_08825).
(2) 2-(alpha-Hydroxyethyl)thiamine diphosphate + Enzyme N6-(lipoyl)lysine <=> [Dihydrolipoyllysine-residue acetyltransferase] S-acetyldihydrolipoyllysine + Thiamin diphosphate (R03270, EC 1.2.4.1). Catalysed by pyruvate dehydrogenase E1 component: aceE.
(3) [Dihydrolipoyllysine-residue acetyltransferase] S-acetyldihydrolipoyllysine <=> Acetyl-CoA + Enzyme N6-(dihydrolipoyl)lysine. Reaction R02569. No gene is listed for this step.
* Alternative to steps 1-3: Pyruvate => Acetyl-CoA. Pyruvate + CoA + NAD+ <=> Acetyl-CoA + CO2 + NADH + H+ (R00209, EC 1.2.1.104). Catalysed by pyruvate dehydrogenase E1 component: aceE; dihydrolipoyl dehydrogenase: lpdA (RAM11_08815). Alternatively: 2 Reduced ferredoxin + Acetyl-CoA + CO2 + 2 H+ <=> 2 Oxidized ferredoxin + Pyruvate + CoA (R01196, EC 1.2.7.1). Catalysed by pyruvate-ferredoxin/flavodoxin oxidoreductase: nifJ (RAM11_05905). Alternatively: Pyruvate + CoA + Oxidized flavodoxin <=> Acetyl-CoA + CO2 + Reduced flavodoxin (R10866, EC 1.2.8.1). Catalysed by pyruvate-ferredoxin/flavodoxin oxidoreductase: nifJ.
(4) Enzyme N6-(dihydrolipoyl)lysine <=> Enzyme N6-(lipoyl)lysine. Enzyme N6-(dihydrolipoyl)lysine + NAD+ <=> Enzyme N6-(lipoyl)lysine + NADH + H+ (R07618, EC 1.8.1.4). Catalysed by dihydrolipoyl dehydrogenase: lpdA.

Phosphate acetyltransferase-acetate kinase pathway, acetyl-CoA => acetate (module M00579, complete in this genome):
(1) Acetyl-CoA <=> Acetyl phosphate. Acetyl-CoA + Orthophosphate <=> CoA + Acetyl phosphate (R00230, EC 2.3.1.8). Catalysed by phosphate acetyltransferase: pta (RAM11_06245).
(2) Acetyl phosphate <=> Acetate. ATP + Acetate <=> ADP + Acetyl phosphate (R00315, EC 2.7.2.1). Catalysed by acetate kinase: RAM11_06240.

Further reactions:
* Phosphoenolpyruvate => Oxaloacetate. Orthophosphate + Oxaloacetate <=> H2O + Phosphoenolpyruvate + CO2 (R00345, EC 4.1.1.31). Catalysed by phosphoenolpyruvate carboxylase: ppc (RAM11_11565).
* Phosphoenolpyruvate => Pyruvate. ATP + Pyruvate <=> ADP + Phosphoenolpyruvate (R00200, EC 2.7.1.40). Catalysed by pyruvate kinase: pykF (RAM11_07125).
* Acetyl phosphate => Acetate. Acetyl phosphate + H2O <=> Acetate + Orthophosphate (R00317, EC 3.6.1.7). Catalysed by acylphosphatase: yccX (RAM11_10640).
* Acetyl-CoA + Formate <=> Pyruvate. Acetyl-CoA + Formate <=> CoA + Pyruvate (R00212, EC 2.3.1.54). Catalysed by formate C-acetyltransferase: pflB (RAM11_10750).
* (S)-Malate <=> Pyruvate. (S)-Malate + NAD+ <=> Pyruvate + CO2 + NADH + H+ (R00214, EC 1.1.1.38). Catalysed by malate dehydrogenase (oxaloacetate-decarboxylating): RAM11_10805.
* Pyruvate => Acetate. Pyruvate + Ubiquinone + H2O <=> Acetate + Ubiquinol + CO2 (R03145, EC 1.2.5.1). Catalysed by pyruvate dehydrogenase (quinone): RAM11_00285.
* Acetyl-CoA => Malonyl-CoA. ATP + Acetyl-CoA + HCO3- <=> ADP + Orthophosphate + Malonyl-CoA (R00742, EC 6.4.1.2). Catalysed by acetyl-CoA carboxylase, biotin carboxylase subunit: accC (RAM11_10285); acetyl-CoA carboxylase carboxyl transferase subunit alpha: accA (RAM11_02750); acetyl-CoA carboxylase carboxyl transferase subunit beta: accD (RAM11_11360); acetyl-CoA carboxylase biotin carboxyl carrier protein: accB (RAM11_10280); acetyl-CoA/propionyl-CoA/long-chain acyl-CoA carboxylase, biotin carboxylase, biotin carboxyl carrier protein: RAM11_09465.
* Acetyl-CoA => alpha-Isopropylmalate. alpha-Isopropylmalate + CoA <=> Acetyl-CoA + 3-Methyl-2-oxobutanoic acid + H2O (R01213, EC 2.3.3.13). Catalysed by 2-isopropylmalate synthase: leuA (RAM11_10590).
* Pyruvate <=> (R)-Lactate. (R)-Lactate + Quinone <=> Pyruvate + Hydroquinone (R11591, EC 1.1.5.12). Catalysed by D-lactate dehydrogenase (quinone): dld (RAM11_05045).
* (R)-Lactate <=> Pyruvate. (R)-Lactate + NAD+ <=> Pyruvate + NADH + H+ (R00704, EC 1.1.1.28). Catalysed by D-lactate dehydrogenase (quinone): dld; D-lactate dehydrogenase: RAM11_09665.
* (R)-Lactate => Pyruvate. (R)-Lactate + 2 NAD+ + 2 Reduced ferredoxin <=> Pyruvate + 2 NADH + 2 Oxidized ferredoxin (R13049, EC 1.1.1.436). Catalysed by lactate dehydrogenase (NAD+,ferredoxin) subunit LctD: RAM11_05485.
* Phosphoenolpyruvate => Pyruvate. Nucleoside triphosphate + Pyruvate <=> NDP + Phosphoenolpyruvate (R02320, EC 2.7.1.40). Catalysed by pyruvate kinase: pykF.
* Fumarate => Succinate. Quinone + Succinate <=> Hydroquinone + Fumarate (R02164, EC 1.3.5.1). Catalysed by succinate dehydrogenase subunit C: RAM11_11410; succinate dehydrogenase subunit D: frdD (RAM11_11415).
* (S)-Lactate <=> Pyruvate. (S)-Lactate + NAD+ <=> Pyruvate + NADH + H+ (R00703, EC 1.1.1.27). Catalysed by L-lactate dehydrogenase: RAM11_04720.
* (S)-Lactate => Pyruvate. (S)-Lactate + 2 NAD+ + 2 Reduced ferredoxin <=> Pyruvate + 2 NADH + 2 Oxidized ferredoxin (R13050, EC 1.1.1.436). Catalysed by lactate dehydrogenase (NAD+,ferredoxin) subunit LctD: RAM11_05485.
* Acetaldehyde <=> Acetyl-CoA. Acetaldehyde + CoA + NAD+ <=> Acetyl-CoA + NADH + H+ (R00228, EC 1.2.1.10). Catalysed by acetaldehyde dehydrogenase / alcohol dehydrogenase: adhE (RAM11_03220).
* Ethanol <=> Acetaldehyde. Ethanol + NAD+ <=> Acetaldehyde + NADH + H+ (R00754, EC 1.1.1.1). Catalysed by acetaldehyde dehydrogenase / alcohol dehydrogenase: adhE; alcohol dehydrogenase, propanol-preferring: adhP (RAM11_03115).
* (R)-S-Lactoylglutathione => (R)-Lactate. (R)-S-Lactoylglutathione + H2O <=> Glutathione + (R)-Lactate (R01736, EC 3.1.2.6). Catalysed by hydroxyacylglutathione hydrolase: RAM11_00765, gloB (RAM11_07180).
* (R)-S-Lactoylglutathione <=> Methylglyoxal. (R)-S-Lactoylglutathione <=> Glutathione + Methylglyoxal (R02530, EC 4.4.1.5). Catalysed by lactoylglutathione lyase: gloA (RAM11_05810).

Other genes on the map:
* RAM11_03580: D-glycerate dehydrogenase [K00090; EC 1.1.1.79, 1.1.1.81, 1.1.1.215]

Modules complete in this genome:
* Phosphate acetyltransferase-acetate kinase pathway, acetyl-CoA => acetate (M00579)
* Pyruvate oxidation, pyruvate => acetyl-CoA (M00307)
